Xylene degradation - Pseudomonas corrugata
KEGG pathway pcg00622
Organism: Pseudomonas corrugata (Prokaryotes > Bacteria > other Gammaproteobacteria > Pseudomonas)
Projected from a reference pathway through KEGG orthologs, so not all of it need apply to this organism.
Only part of this genome's gene assignments is listed here.
Class: Metabolism > Xenobiotics biodegradation and metabolism

[Reactions]
- 4-Hydroxy-2-oxopentanoate => Pyruvate + Acetaldehyde. Acetaldehyde + Pyruvate <=> 4-Hydroxy-2-oxopentanoate (R00750, EC 4.1.3.39). Catalysed by 4-hydroxy 2-oxovalerate aldolase: AXG94_03745.
